Organism: Labrys okinawensis. Proteins placed by automatic annotation (unreviewed entries).

Sub-pathway: L-ectoine from L-aspartate 4-semialdehyde
Step 1 of 3: diaminobutyrate--2-oxoglutarate transaminase (EC 2.6.1.76). Genes: ectB (C5L14_01085, A0A2S9QIP0)
  L-2,4-diaminobutanoate + 2-oxoglutarate = L-aspartate 4-semialdehyde + L-glutamate [RHEA:11160]

Pathway: ectoine biosynthesis (amine and polyamine biosynthesis) in Labrys okinawensis.
